Highly calcium permeable nicotinic acetylcholine receptors

Organism: Canis familiaris
Source: Reactome R-CFA-629597; GO: chemical synaptic transmission (GO:0007268)

Inferred computationally, by protein orthology, from the curated human pathway; names of forms and residue numbers follow that pathway's proteins.

Parent pathway: Presynaptic nicotinic acetylcholine receptors

PMID: 14670366

Steps in order:

Reaction 1: Binding of acetylcholine to highly calcium permeable acetylcholine receptors
AcCho [extracellular region] + Highly calcium permeable nicotinic acetylcholine receptors [plasma membrane] => 0-acteylcholine bound to calcium permeable nictonic acteylcholine receptor complex [plasma membrane]
Where:
  AcCho = acetylcholine
  Highly calcium permeable nicotinic acetylcholine receptors = any of Acetylcholine Receptors alpha4(3)-beta2(2), Acetylcholine Receptor (homomeric), Acetylcholine receptor alpha3-beta2-aplha5, Acetylcholine receptor alpha3-beta4-apha5, Acetylcholine receptor alpha6 beta3 beta4, Acetylcholine receptors alpha2(3) beta3(2), acetylcholine receptor alpha6 aplha4 beta3
  Acetylcholine Receptors alpha4(3)-beta2(2) = complex of 3 CHRNA4, 2 CHRNB2
  Acetylcholine Receptor (homomeric) = complex of 5 CHRNA1
  Acetylcholine receptor alpha3-beta2-aplha5 = complex of CHRNA3, CHRNB2, CHRNA5
  Acetylcholine receptor alpha3-beta4-apha5 = complex of CHRNA3, CHRNB4, CHRNA5
  Acetylcholine receptor alpha6 beta3 beta4 = complex of CHRNA6, CHRNB4, CHRNB3
  Acetylcholine receptors alpha2(3) beta3(2) = complex of 3 CHRNA2, 2 CHRNB3
  acetylcholine receptor alpha6 aplha4 beta3 = complex of CHRNA4, CHRNA6, CHRNB3
  0-acteylcholine bound to calcium permeable nictonic acteylcholine receptor complex = complex of AcCho, Highly calcium permeable nicotinic acetylcholine receptors
PMID: 19059502
Next: step 2

Reaction 2: Activation of highly calcium permeable nicotinic acetylcholine receptors
Ca2+ [extracellular region] => Ca2+ [cytosol]
Catalyst: 0-acteylcholine bound to calcium permeable nictonic acteylcholine receptor complex [plasma membrane], ligand-gated monoatomic ion channel activity
PMID: 10945867, 12810063

Participating genes (9): CHRNA1, CHRNA2, CHRNA3, CHRNA4, CHRNA5, CHRNA6, CHRNB2, CHRNB3, CHRNB4